L-arginine biosynthesis in Glaciecola punicea ACAM 611

Class: Amino-acid biosynthesis. Proteins placed by automatic annotation (unreviewed entries).

Sub-pathway: N(2)-acetyl-L-ornithine from L-glutamate
Step 1 of 4: amino-acid N-acetyltransferase (EC 2.3.1.1). Genes: argA (GPUN_2814, H5TF01)
  L-glutamate + acetyl-CoA = N-acetyl-L-glutamate + CoA + H(+) [RHEA:24292]
Step 3 of 4: N-acetyl-gamma-glutamyl-phosphate reductase (EC 1.2.1.38). Genes: argC (GPUN_2809, H5TEZ6)
  N-acetyl-L-glutamate 5-semialdehyde + phosphate + NADP(+) = N-acetyl-L-glutamyl 5-phosphate + NADPH + H(+) [RHEA:21588]
Step 4 of 4: acetylornithine transaminase (EC 2.6.1.11). Genes: argD (GPUN_2832, H5TF19)
  N(2)-acetyl-L-ornithine + 2-oxoglutarate = N-acetyl-L-glutamate 5-semialdehyde + L-glutamate [RHEA:18049]

Sub-pathway: carbamoyl phosphate from bicarbonate
Step 1 of 1: carbamoyl-phosphate synthase (glutamine-hydrolyzing) (EC 6.3.5.5). Genes: carA (GPUN_0592, H5T8V9)
  hydrogencarbonate + L-glutamine + 2 ATP + H2O = carbamoyl phosphate + L-glutamate + 2 ADP + phosphate + 2 H(+) [RHEA:18633]
  L-glutamine + H2O = L-glutamate + NH4(+) [RHEA:15889]
Step 1 of 1: carbamoyl-phosphate synthase (glutamine-hydrolyzing) (EC 6.3.5.5); carbamoyl-phosphate synthase (ammonia) (EC 6.3.4.16). Genes: carB (GPUN_0593, H5T8W0)
  hydrogencarbonate + L-glutamine + 2 ATP + H2O = carbamoyl phosphate + L-glutamate + 2 ADP + phosphate + 2 H(+) [RHEA:18633]
  hydrogencarbonate + NH4(+) + 2 ATP = carbamoyl phosphate + 2 ADP + phosphate + 2 H(+) [RHEA:18029]

Sub-pathway: L-arginine from L-ornithine and carbamoyl phosphate
Step 2 of 3: argininosuccinate synthase (EC 6.3.4.5). Genes: argG (GPUN_2812, H5TEZ9)
  L-citrulline + L-aspartate + ATP = 2-(N(omega)-L-arginino)succinate + AMP + diphosphate + H(+) [RHEA:10932]
Step 3 of 3: argininosuccinate lyase (EC 4.3.2.1); amino-acid N-acetyltransferase (EC 2.3.1.1). Genes: argH (GPUN_2813, H5TF00)
  2-(N(omega)-L-arginino)succinate = fumarate + L-arginine [RHEA:24020]
  L-glutamate + acetyl-CoA = N-acetyl-L-glutamate + CoA + H(+) [RHEA:24292]

Not placed at a step:
Other members. Genes: argR (GPUN_2163, H5TDA1)
